Organism: Legionella steelei. Proteins placed by automatic annotation (unreviewed entries).

Member: lipid IVA 3-deoxy-D-manno-octulosonic acid transferase (EC 2.4.99.12). Genes: kdtA (Lste_3000, A0A0W0ZCV0)
  lipid IVA (E. coli) + CMP-3-deoxy-beta-D-manno-octulosonate = alpha-Kdo-(2->6)-lipid IVA (E. coli) + CMP + H(+) [RHEA:28066]

Pathway: LPS core biosynthesis (bacterial outer membrane biogenesis) in Legionella steelei.
